Cell wall biosynthesis in Lactobacillus buchneri CD034
Subsystem of AGORA2 Lactobacillus buchneri CD034, a genome-scale metabolic model of Lactobacillus buchneri CD034, version 2.01. It holds 59 reactions and 37 genes.
Reactions are grouped by the subsystem they have in other AGORA2 strains.

1. R07384
   CMP + 2 H+ + Plasmenylethanolamine <=> 1-Alkenyl-2-acylglycerol + CDP-ethanolamine(1-)  (cytoplasm)
   Genes: WP_044502728.1 or LBUCD034_RS03550

2. CDP-glycerol polyglycerophosphate glycerophosphotransferase
   N-Acetyl-beta-D-mannosaminyl-1,4-N-acetyl-D- glucosaminyldiphosphoundecaprenol + 45 CDPglycerol <=> 45 CMP + 45 H+ + Prenol-45n teichoic acid  (cytoplasm)
   Genes: LBUCD034_RS05570 and LBUCD034_RS05560

3. D-alanine-polyphosphoribitol ligase
   45 D-alanine + 45 ATP + Prenol-45n teichoic acid => 45 AMP + 45 H2O + 45 Diphosphate + Prenol-45n teichoic acid-alanine substituted  (cytoplasm)
   Genes: unknown gene and LBUCD034_RS00640 and LBUCD034_RS00645 and (LBUCD034_RS00650 or dltC)

4. Teichoic acid D-alanine substituted export
   Peptidoglycan polymer (n-1 subunits) + Prenol-45n teichoic acid-alanine substituted <=> glycerol teichoic acid (n=45), linked, D-ala substituted + Undecaprenyl phosphate  (cytoplasm)
   Genes: LBUCD034_RS06935 and LBUCD034_RS05565

5. UDP-N-acetylglucosamine:undecaprenylphosphate N-acetylglucosamine -1-phosphate transferase, EC 2.7.8.33
   UDP-N-acetyl-alpha-D-glucosamine(2-) + Undecaprenyl phosphate => UMP + Undecaprenyl diphospho N-acetyl-glucosamine  (cytoplasm)
   Genes: LBUCD034_RS07245 or WP_044502744.1

6. Minor teichoic acid synthesis (n=30)
   H2O + 30 UDP-N-acetyl-D-galactosamine(2-) + 30 UDPglucose <=> minor teichoic acid (acetylgalactosamine glucose phosphate, n=30) + 30 UDP + 30 UMP  (cytoplasm)

7. phospho-N-acetylmuramoyl-pentapeptide-transferase (gamma-glutamate), EC 2.7.8.13
   UDP-N-acetylmuramoyl-L-alanyl-gamma-D-glutamyl-L-lysyl-D-alanyl-D-alanine + Undecaprenyl phosphate => Undecaprenyl-diphospho-N-acetylmuramoyl-L-alanyl-gamma-D-glutamyl-L-lysyl-D-alanyl-D-alanine + UMP  (cytoplasm)
   Genes: LBUCD034_RS03550 or WP_044502728.1

8. UDP-N-acetylglucosamine-N-acetylmuramyl-(pentapeptide)pyrophosphoryl-undecaprenol N-acetylglucosamine transferase, EC 2.4.1.227
   Undecaprenyl-diphospho-N-acetylmuramoyl-L-alanyl-gamma-D-glutamyl-L-lysyl-D-alanyl-D-alanine + UDP-N-acetyl-alpha-D-glucosamine(2-) => H+ + Undecaprenyl-diphospho-N-acetylmuramoyl-(N-acetylglucosamine)-L-alanyl-gamma-D-glutamyl-L-lysyl-D-alanyl-D-alanine + UDP  (cytoplasm)
   Genes: WP_014939621.1 or LBUCD034_RS03560 or WP_014940077.1

9. glutamine synthetase (uaaGgla), EC 6.3.1.2
   ATP + Ammonium + Undecaprenyl-diphospho-N-acetylmuramoyl-(N-acetylglucosamine)-L-alanyl-gamma-D-glutamyl-L-lysyl-D-alanyl-D-alanine => ADP + H+ + phosphate + Undecaprenyl-diphospho-N-acetylmuramoyl-(N-acetylglucosamine)-L-alanyl-D-isoglutaminyl-L-lysyl-D-alanyl-D-alanine  (cytoplasm)
   Genes: LBUCD034_RS06320

10. phospho-N-acetylmuramoyl-pentapeptide-transferase (meso-2,6-diaminopimelate), EC 2.7.8.13
   Undecaprenyl phosphate + UDP-N-acetylmuramoyl-L-alanyl-D-glutamyl-meso-2,6-diaminopimeloyl-D-alanyl-D-alanine => Undecaprenyl-diphospho-N-acetylmuramoyl-L-alanyl-D-glutamyl-meso-2,6-diaminopimeloyl-D-alanyl-D-alanine + UMP  (cytoplasm)
   Genes: LBUCD034_RS03550 or WP_044502728.1

11. UDP-N-acetylglucosamine-N-acetylmuramyl-(pentapeptide)pyrophosphoryl-undecaprenol N-acetylglucosamine transferase, EC 2.4.1.227
   UDP-N-acetyl-alpha-D-glucosamine(2-) + Undecaprenyl-diphospho-N-acetylmuramoyl-L-alanyl-D-glutamyl-meso-2,6-diaminopimeloyl-D-alanyl-D-alanine => H+ + Undecaprenyl-diphospho-N-acetylmuramoyl-(N-acetylglucosamine)-L-ala-D-glu-meso-2,6-diaminopimeloyl-D-ala-D-ala + UDP  (cytoplasm)
   Genes: WP_014939621.1 or LBUCD034_RS03560 or WP_014940077.1

12. glutamine synthetase (uaagmda), EC 6.3.1.2
   ATP + Ammonium + Undecaprenyl-diphospho-N-acetylmuramoyl-(N-acetylglucosamine)-L-ala-D-glu-meso-2,6-diaminopimeloyl-D-ala-D-ala => ADP + H+ + phosphate + Undecaprenyl-diphospho-N-acetylmuramoyl-(N-acetylglucosamine)-L-alanyl-D-glutaminyl-meso-2,6-diaminopimeloyl-D-alanyl-D-alanine  (cytoplasm)
   Genes: LBUCD034_RS06320

13. Peptidoglycan subunit synthesis
   Peptidoglycan polymer (n-1 subunits) + H+ + Undecaprenyl-diphospho-N-acetylmuramoyl-(N-acetylglucosamine)-L-ala-D-glu-meso-2,6-diaminopimeloyl-D-ala-D-ala => Peptidoglycan polymer (n subunits) + CO2 + Undecaprenyl diphosphate  (cytoplasm)
   Genes: LBUCD034_RS05900 or LBUCD034_RS06635

14. undecaprenyl-diphosphatase, EC 3.6.1.27
   H2O + Undecaprenyl diphosphate => H+ + phosphate + Undecaprenyl phosphate  (cytoplasm)
   Genes: LBUCD034_RS11695 or KE627_RS06255

15. Teichoic acid glucose substituted export
   Peptidoglycan polymer (n-1 subunits) + Prenol-45n teichoic acid-glucose substituted <=> glycerol teichoic acid (n=45), linked, glucose substituted + Undecaprenyl phosphate  (cytoplasm)
   Genes: LBUCD034_RS06935 and LBUCD034_RS05565

16. Teichoic acid unsubstituted export
   Peptidoglycan polymer (n-1 subunits) + Prenol-45n teichoic acid <=> glycerol teichoic acid (n=45), linked, unsubstituted + Undecaprenyl phosphate  (cytoplasm)
   Genes: LBUCD034_RS05565 and LBUCD034_RS06935

17. Polyglycerol-phosphate alpha-glucosyltransferase
   Prenol-45n teichoic acid + 45 UDPglucose <=> 45 H+ + Prenol-45n teichoic acid-glucose substituted + 45 UDP  (cytoplasm)
   Genes: LBUCD034_RS10960

18. Ethanolamine ammonia-lyase, EC 4.3.1.7
   Ethanolamine => Acetaldehyde + Ammonium  (cytoplasm)
   Genes: purB or LBUCD034_RS02605

19. glucosamine-1-phosphate N-acetyltransferase, EC 2.3.1.157
   Acetyl-CoA + D-Glucosamine 1-phosphate => N-Acetyl-D-glucosamine 1-phosphate + CoA + H+  (cytoplasm)
   Genes: 1071400.3.1592_5_4.peg

20. glutamine synthetase (uaaAgld), EC 6.3.1.2
   ATP + Ammonium + Undecaprenyl-diphospho-N-acetylmuramoyl-(N-acetylglucosamine)-L-alanyl-D-glutamyl-L-lysyl-D-alanyl-D-alanine => ADP + H+ + phosphate + Undecaprenyl-diphospho-N-acetylmuramoyl-(N-acetylglucosamine)-L-alanyl-D-glutaminyl-L-lysyl-D-alanyl-D-alanine  (cytoplasm)
   Genes: LBUCD034_RS06320

21. Hexadecanoyl(palmitoyl)-glycerol-3-phosphate O-acyltransferase
   Glycerol 3-phosphate + fa6coa,Iso-C16:0 CoA Isohexadecanoyl-CoA <=> 1-hexadecanoyl-sn-glycerol 3-phosphate + CoA  (cytoplasm)
   Genes: WP_014939984.1 or (LBUCD034_RS06065 and LBUCD034_RS06145)

22. phosphoglucosamine mutase, EC 5.4.2.10
   D-Glucosamine 1-phosphate <=> D-Glucosamine 6-phosphate  (cytoplasm)
   Genes: 1071400.3.1374_3.peg

23. Stearoyl-glycerol-3-phosphate O-acyltransferase
   Glycerol 3-phosphate + Stearoyl-CoA (n-C18:0CoA) => 1-octadecanoyl-sn-glycerol 3-phosphate + CoA  (cytoplasm)
   Genes: WP_014939984.1 or (LBUCD034_RS06145 and LBUCD034_RS06065)

24. Tetradecanoyl-CoA(myristoyl)-glycerol-3-phosphate O-acyltransferase
   Glycerol 3-phosphate + Tetradecanoyl-CoA (n-C14:0CoA) <=> 1-tetradecanoyl-sn-glycerol 3-phosphate + CoA  (cytoplasm)
   Genes: WP_014939984.1 or (LBUCD034_RS06145 and LBUCD034_RS06065)

25. myristoyl-lipoteichoic acid synthesis (n=24), linked, unsubstituted, EC 2.7.8.12
   24 CDPglycerol + Diglucosyl-1,2 dimyristoylglycerol <=> 24 CMP + 24 H+ + Myristoyllipoteichoic acid (n=24), linked, unsubstituted  (cytoplasm)
   Genes: LBUCD034_RS05570

26. Myristoyl-lipoteichoic acid synthesis n=24 linked glucose substituted
   Myristoyllipoteichoic acid (n=24), linked, unsubstituted + 24 UDPglucose <=> 24 H+ + Myristoyllipoteichoic acid (n=24), linked, glucose substituted + 24 UDP  (cytoplasm)
   Genes: LBUCD034_RS10960

27. myristoyl-lipoteichoic acid synthesis (n=24), linked, N-acetylglucosamine substituted, EC 2.7.8.-
   Myristoyllipoteichoic acid (n=24), linked, unsubstituted + 24 UDP-N-acetyl-alpha-D-glucosamine(2-) <=> 24 H+ + Myristoyllipoteichoic acid (n=24), linked, N-acetyl-D-glucosamine + 24 UDP  (cytoplasm)
   Genes: LBUCD034_RS07245

28. palmitoyl-lipoteichoic acid synthesis (n=24), linked, unsubstituted, EC 2.7.8.12
   24 CDPglycerol + Diglucosyl-1,2 dipalmitoylglycerol <=> 24 CMP + 24 H+ + Palmitoyllipoteichoic acid (n=24), linked, unsubstituted  (cytoplasm)
   Genes: LBUCD034_RS05570

29. Palmitoyl-lipoteichoic acid synthesis n=24 linked glucose substituted
   Palmitoyllipoteichoic acid (n=24), linked, unsubstituted + 24 UDPglucose <=> 24 H+ + Palmitoyllipoteichoic acid (n=24), linked, glucose substituted + 24 UDP  (cytoplasm)
   Genes: LBUCD034_RS10960

30. palmitoyl-lipoteichoic acid synthesis (n=24), linked, N-acetylglucosamine substituted, EC 2.7.8.-
   Palmitoyllipoteichoic acid (n=24), linked, unsubstituted + 24 UDP-N-acetyl-alpha-D-glucosamine(2-) <=> 24 H+ + Palmitoyllipoteichoic acid (n=24), linked, N-acetyl-D-glucosamine + 24 UDP  (cytoplasm)
   Genes: LBUCD034_RS07245

31. stearoyl-lipoteichoic acid synthesis (n=24), linked, unsubstituted, EC 2.7.8.12
   24 CDPglycerol + Diglucosyl-1,2 distearoylglycerol <=> 24 CMP + 24 H+ + Stearoyllipoteichoic acid (n=24), linked, unsubstituted  (cytoplasm)
   Genes: LBUCD034_RS05570

32. Stearoyl-lipoteichoic acsd synthesis n=24 linked glucose substituted
   Stearoyllipoteichoic acid (n=24), linked, unsubstituted + 24 UDPglucose <=> 24 H+ + Stearoyllipoteichoic acid (n=24), linked, glucose substituted + 24 UDP  (cytoplasm)
   Genes: LBUCD034_RS10960

33. stearoyl-lipoteichoic acid synthesis (n=24), linked, N-acetylglucosamine substituted, EC 2.7.8.-
   Stearoyllipoteichoic acid (n=24), linked, unsubstituted + 24 UDP-N-acetyl-alpha-D-glucosamine(2-) <=> 24 H+ + Stearoyllipoteichoic acid (n=24), linked, N-acetyl-D-glucosamine + 24 UDP  (cytoplasm)
   Genes: LBUCD034_RS07245

34. anteisopentadecanoyl-lipoteichoic acid synthesis (n=24), linked, unsubstituted, EC 2.7.8.12
   24 CDPglycerol + Diglucosyl-1,2 dianteisopentadecanoylglycerol <=> Anteisopentadecanoyllipoteichoic acid (n=24), linked, unsubstituted + 24 CMP + 24 H+  (cytoplasm)
   Genes: LBUCD034_RS05570

35. Anteisopentadecanoyl-lipoteichoic acid synthesis n=24 linked glucose substituted
   Anteisopentadecanoyllipoteichoic acid (n=24), linked, unsubstituted + 24 UDPglucose <=> Anteisopentadecanoyllipoteichoic acid (n=24), linked, glucose substituted + 24 H+ + 24 UDP  (cytoplasm)
   Genes: LBUCD034_RS10960

36. anteisopentadecanoyl-lipoteichoic acid synthesis (n=24), linked, N-acetylglucosamine substituted, EC 2.7.8.-
   Anteisopentadecanoyllipoteichoic acid (n=24), linked, unsubstituted + 24 UDP-N-acetyl-alpha-D-glucosamine(2-) <=> Anteisopentadecanoyllipoteichoic acid (n=24), linked, N-acetyl-D-glucosamine + 24 H+ + 24 UDP  (cytoplasm)
   Genes: LBUCD034_RS07245

37. anteisoheptadecanoyl-lipoteichoic acid synthesis (n=24), linked, unsubstituted, EC 2.7.8.12
   24 CDPglycerol + Diglucosyl-1,2 dianteisoheptadecanoylglycerol <=> Anteisoheptadecanoyllipoteichoic acid (n=24), linked, unsubstituted + 24 CMP + 24 H+  (cytoplasm)
   Genes: LBUCD034_RS05570

38. Anteisoheptadecanoyl-lipoteichoic acid synthesis n=24 linked glucose substituted
   Anteisoheptadecanoyllipoteichoic acid (n=24), linked, unsubstituted + 24 UDPglucose <=> Anteisoheptadecanoyllipoteichoic acid (n=24), linked, glucose substituted + 24 H+ + 24 UDP  (cytoplasm)
   Genes: LBUCD034_RS10960

39. anteisoheptadecanoyl-lipoteichoic acid synthesis (n=24), linked, N-acetylglucosamine substituted, EC 2.7.8.-
   Anteisoheptadecanoyllipoteichoic acid (n=24), linked, unsubstituted + 24 UDP-N-acetyl-alpha-D-glucosamine(2-) <=> Anteisoheptadecanoyllipoteichoic acid (n=24), linked, N-acetyl-D-glucosamine + 24 H+ + 24 UDP  (cytoplasm)
   Genes: LBUCD034_RS07245

40. isotetradecanoyl-lipoteichoic acid synthesis (n=24), linked, unsubstituted, EC 2.7.8.12
   24 CDPglycerol + Diglucosyl-1,2 diisotetradecanoylglycerol <=> 24 CMP + 24 H+ + Isotetradecanoyllipoteichoic acid (n=24), linked, unsubstituted  (cytoplasm)
   Genes: LBUCD034_RS05570

41. Isotetradecanoyl-lipoteichoic acid synthesis n=24 linked glucose substituted
   Isotetradecanoyllipoteichoic acid (n=24), linked, unsubstituted + 24 UDPglucose <=> 24 H+ + Isotetradecanoyllipoteichoic acid (n=24), linked, glucose substituted + 24 UDP  (cytoplasm)
   Genes: LBUCD034_RS10960

42. isotetradecanoyl-lipoteichoic acid synthesis (n=24), linked, N-acetylglucosamine substituted, EC 2.7.8.-
   Isotetradecanoyllipoteichoic acid (n=24), linked, unsubstituted + 24 UDP-N-acetyl-alpha-D-glucosamine(2-) <=> 24 H+ + Isotetradecanoyllipoteichoic acid (n=24), linked, N-acetyl-D-glucosamine + 24 UDP  (cytoplasm)
   Genes: LBUCD034_RS07245

43. isopentadecanoyl-lipoteichoic acid synthesis (n=24), linked, unsubstituted, EC 2.7.8.12
   24 CDPglycerol + Diglucosyl-1,2 diisopentadecanoylglycerol <=> 24 CMP + 24 H+ + Isopentadecanoyllipoteichoic acid (n=24), linked, unsubstituted  (cytoplasm)
   Genes: LBUCD034_RS05570

44. Isopentadecanoyl-lipoteichoic acid synthesis n=24 linked glucose substituted
   Isopentadecanoyllipoteichoic acid (n=24), linked, unsubstituted + 24 UDPglucose <=> 24 H+ + Isopentadecanoyllipoteichoic acid (n=24), linked, glucose substituted + 24 UDP  (cytoplasm)
   Genes: LBUCD034_RS10960

45. isopentadecanoyl-lipoteichoic acid synthesis (n=24), linked, N-acetylglucosamine substituted, EC 2.7.8.-
   Isopentadecanoyllipoteichoic acid (n=24), linked, unsubstituted + 24 UDP-N-acetyl-alpha-D-glucosamine(2-) <=> 24 H+ + Isopentadecanoyllipoteichoic acid (n=24), linked, N-acetyl-D-glucosamine + 24 UDP  (cytoplasm)
   Genes: LBUCD034_RS07245

46. isohexadecanoyl-lipoteichoic acid synthesis (n=24), linked, unsubstituted, EC 2.7.8.12
   24 CDPglycerol + Diglucosyl-1,2 diisohexadecanoylglycerol <=> 24 CMP + 24 H+ + Isohexadecanoyllipoteichoic acid (n=24), linked, unsubstituted  (cytoplasm)
   Genes: LBUCD034_RS05570

47. Isohexadecanoyl-lipoteichoic acid synthesis n=24 linked glucose substituted
   Isohexadecanoyllipoteichoic acid (n=24), linked, unsubstituted + 24 UDPglucose <=> 24 H+ + Isohexadecanoyllipoteichoic acid (n=24), linked, glucose substituted + 24 UDP  (cytoplasm)
   Genes: LBUCD034_RS10960

48. isohexadecanoyl-lipoteichoic acid synthesis (n=24), linked, N-acetylglucosamine substituted, EC 2.7.8.-
   Isohexadecanoyllipoteichoic acid (n=24), linked, unsubstituted + 24 UDP-N-acetyl-alpha-D-glucosamine(2-) <=> 24 H+ + Isohexadecanoyllipoteichoic acid (n=24), linked, N-acetyl-D-glucosamine + 24 UDP  (cytoplasm)
   Genes: LBUCD034_RS07245

49. isoheptadecanoyl-lipoteichoic acid synthesis (n=24), linked, unsubstituted, EC 2.7.8.12
   24 CDPglycerol + Diglucosyl-1,2 diisoheptadecanoylglycerol <=> 24 CMP + 24 H+ + Isoheptadecanoyllipoteichoic acid (n=24), linked, unsubstituted  (cytoplasm)
   Genes: LBUCD034_RS05570

50. Isoheptadecanoyl-lipoteichoic acid synthesis n=24 linked glucose substituted
   Isoheptadecanoyllipoteichoic acid (n=24), linked, unsubstituted + 24 UDPglucose <=> 24 H+ + Isoheptadecanoyllipoteichoic acid (n=24), linked, glucose substituted + 24 UDP  (cytoplasm)
   Genes: LBUCD034_RS10960

51. isoheptadecanoyl-lipoteichoic acid synthesis (n=24), linked, N-acetylglucosamine substituted, EC 2.7.8.-
   Isoheptadecanoyllipoteichoic acid (n=24), linked, unsubstituted + 24 UDP-N-acetyl-alpha-D-glucosamine(2-) <=> 24 H+ + Isoheptadecanoyllipoteichoic acid (n=24), linked, N-acetyl-D-glucosamine + 24 UDP  (cytoplasm)
   Genes: LBUCD034_RS07245

52. UDP-N-acetylenolpyruvoylglucosamine reductase, EC 1.1.1.158
   H+ + NADPH + UDP-N-acetyl-3-O-(1-carboxyvinyl)-D-glucosamine => NADP+ + UDP-N-acetylmuramate  (cytoplasm)
   Genes: LBUCD034_RS06985 or WP_014940110.1

53. UDP-N-acetylmuramoyl-L-alanine synthetase, EC 6.3.2.8
   L-alanine + ATP + UDP-N-acetylmuramate => ADP + H+ + phosphate + UDP-N-acetylmuramoyl-L-alanine  (cytoplasm)
   Genes: LBUCD034_RS06560

54. UDP-N-acetylmuramoyl-L-alanyl-D-glutamate synthetase, EC 6.3.2.9
   ATP + D-Glutamate + UDP-N-acetylmuramoyl-L-alanine => ADP + H+ + phosphate + UDP-N-acetylmuramoyl-L-alanyl-D-glutamate  (cytoplasm)
   Genes: LBUCD034_RS03555 or WP_014939620.1

55. UDP-N-acetylmuramoyl-L-alanyl-D-glutamate:L-lysine ligase
   ATP + L-lysine + UDP-N-acetylmuramoyl-L-alanyl-D-glutamate <=> ADP + H+ + phosphate + UDP-N-acetylmuramoyl-L-alanyl-alpha-D-glutamyl-L-lysine  (cytoplasm)
   Genes: WP_014940023.1 or LBUCD034_RS06365

56. UDP-N-acetylmuramoyl-L-alanyl-D-glutamyl-meso-2,6-diaminopimelate synthetase, EC 6.3.2.13
   meso-2,6-Diaminoheptanedioate + ATP + UDP-N-acetylmuramoyl-L-alanyl-D-glutamate => ADP + H+ + phosphate + UDP-N-acetylmuramoyl-L-alanyl-D-gamma-glutamyl-meso-2,6-diaminopimelate  (cytoplasm)

57. UDP-N-acetylmuramoyl-L-alanyl-D-glutamyl-meso-2,6-diaminopimeloyl-D-alanyl-D-alanine synthetase, EC 6.3.2.15
   D-Alanyl-D-alanine + ATP + UDP-N-acetylmuramoyl-L-alanyl-D-gamma-glutamyl-meso-2,6-diaminopimelate => ADP + H+ + phosphate + UDP-N-acetylmuramoyl-L-alanyl-D-glutamyl-meso-2,6-diaminopimeloyl-D-alanyl-D-alanine  (cytoplasm)

58. Undecaprenyl diphosphate synthase, EC 2.5.1.31
   Farnesyl diphosphate + 8 Isopentenyl diphosphate => 8 Diphosphate + Undecaprenyl diphosphate  (cytoplasm)
   Genes: LBUCD034_RS05410

59. URFGTT, EC 2.1.1.-
   2-Octaprenyl-6-methoxy-1,4-benzoquinone + S-Adenosyl-L-methionine => 2-Octaprenyl-3-methyl-6-methoxy-1,4-benzoquinone + S-Adenosyl-L-homocysteine + H+  (cytoplasm)
   Genes: 1071400.3.321_13.peg